Reactions with no subsystem in Pleurocladia lacustris (part 9 of 11)
Subsystem of phaeogem Pleurocladia lacustris, a genome-scale metabolic model of Pleurocladia lacustris. It holds 1102 reactions and 3205 genes.

reaction | equation | compartment | EC | gene rule | PMID
D-tryptophan:oxygen 2,3-oxidoreductase (decyclizing) | D-tryptophan + dioxygen → N-formyl-D-kynurenine | cytosol | - | P_lacustris_contig62_12715_1 | -
malate dehydrogenase (decarboxylating) (NAD+) | (S)-malate + NAD+ → pyruvate + CO2 + NADH | cytosol | - | (P_lacustris_contig348_9236_1) or (P_lacustris_contig84_14941_1) | -
RXN-19758 | an α(1,5)-L-arabinan with α(1,2) and α(1,3) branching + H2O → an α(1,5)-L-arabinan with α(1,3) branching + α-L-arabinofuranose | cytosol | - | P_lacustris_contig1904_5287_1 | -
RXN-19757 | an α(1,5)-L-arabinan with α(1,3) branching + H2O → an α(1,5)-L-arabinan + α-L-arabinofuranose | cytosol | - | P_lacustris_contig1904_5287_1 | -
alpha-L-arabinan arabinofuranohydrolase | an α(1,5)-L-arabinan + H2O → α-L-arabinofuranose + an α(1,5)-L-arabinan | cytosol | - | P_lacustris_contig1904_5287_1 | -
beta-galactosidase | p-nitrophenyl-β-D-galactoside + H2O → 4-nitrophenol + Galactose + H+ | cytosol | - | (P_lacustris_contig134_2392_1) or (P_lacustris_contig366_9516_1) or (P_lacustris_contig247_7426_1) or (P_lacustris_contig247_7427_1) or (P_lacustris_contig134_2391_1) or (P_lacustris_contig134_2391_1 and P_lacustris_contig134_2390_1 and P_lacustris_contig134_2392_1) or (P_lacustris_contig134_2390_1) or (P_lacustris_contig450_10696_1) or (P_lacustris_contig247_7426_1 and P_lacustris_contig366_9516_1 and P_lacustris_contig247_7427_1) | -
RXN-19769 | p-nitrophenyl-α-L-arabinofuranoside + H2O → 4-nitrophenol + α-L-arabinofuranose + H+ | cytosol | - | P_lacustris_contig1904_5287_1 | -
ATP:sedoheptulose 7-phosphate | ATP + D-sedoheptulose → ADP + D-sedoheptulose 1-phosphate + H+ | cytosol | - | (P_lacustris_contig2252_6701_1) or (P_lacustris_contig378_9683_1) or (P_lacustris_contig1032_365_1) or (P_lacustris_contig165_4143_1) | -
RXN-19921 | 2''-O-acetyl-ADP-ribose ⇌ 3''-O-acetyl-ADP-ribose | cytosol | - | - | -
vitamin-K-epoxide reductase (warfarin-insensitive) | L-dithiothreitol + vitamin K 2,3-epoxide → oxidized dithiothreitol + 2-hydroxy-2-methyl-3-phytyl-2,3-dihydronaphthoquinone | cytosol | - | P_lacustris_contig17_4402_1 | -
RXN-19940 | a [peptide] with a C-terminal L-lysine + H2O → a peptide + L-lysine | cytosol | - | (P_lacustris_contig1962_5551_1) or (P_lacustris_contig673_13340_1) or (P_lacustris_contig132_2290_1) or (P_lacustris_contig704_13669_1 and P_lacustris_contig796_14528_1) or (P_lacustris_contig606_12596_1) or (P_lacustris_contig1840_5033_1 and P_lacustris_contig458_10766_1) or (P_lacustris_contig33_8995_1) | -
RXN-19995 | 2 geranylgeranyl diphosphate + a protein that ends with an XXCC sequence → 2 diphosphate + a geranylgeranylated protein that ends with a XXCC sequence | cytosol | - | (P_lacustris_contig1306_2214_1) or (P_lacustris_contig264_7912_1) or (P_lacustris_contig126_1880_1) or (P_lacustris_contig313_8745_1) | -
RXN-19996 | 2 geranylgeranyl diphosphate + a protein that ends with an XCXC sequence → a geranylgeranylated protein that ends with a XCXC sequence + 2 diphosphate | cytosol | - | (P_lacustris_contig1306_2214_1) or (P_lacustris_contig264_7912_1) or (P_lacustris_contig126_1880_1) or (P_lacustris_contig313_8745_1) | -
RXN-19997 | 2 geranylgeranyl diphosphate + a protein that ends with an CCXX sequence → a geranylgeranylated protein that ends with a CCXX sequence + 2 diphosphate | cytosol | - | (P_lacustris_contig1306_2214_1) or (P_lacustris_contig264_7912_1) or (P_lacustris_contig126_1880_1) or (P_lacustris_contig313_8745_1) | -
RXN-20069 | succinamate + H2O → succinate + ammonium | cytosol | - | (P_lacustris_contig414_10213_1) or (P_lacustris_contig1271_1973_1) or (P_lacustris_contig1003_142_1) or (P_lacustris_contig1003_143_1) or (P_lacustris_contig1003_142_1 and P_lacustris_contig1003_143_1) | -
RXN-20153 | a 3-oxoacyl-CoA + CoA → an acyl-CoA + acetyl-CoA | cytosol | - | (P_lacustris_contig1882_5181_1) or (P_lacustris_contig461_10835_1) or (P_lacustris_contig79_14474_1) or (P_lacustris_contig118_1358_1) or (P_lacustris_contig839_14925_1) or (P_lacustris_contig896_15425_1) | -
2-acylglycerol O-acyltransferase | an acyl-CoA + a 2-acylglycerol → CoA + a 1,2-diglyceride | cytosol | - | (P_lacustris_contig1065_592_1) or (P_lacustris_contig162_3999_1) or (P_lacustris_contig302_8584_1) or (P_lacustris_contig226_6736_1) or (P_lacustris_contig1246_1787_1) | -
1-alkenylglycerophosphocholine O-acyltransferase | a 1-(1-alkenyl)-sn-glycero-3-phosphocholine + an acyl-CoA → a plasmenylcholine + CoA | cytosol | - | (P_lacustris_contig2420_7284_1) or (P_lacustris_contig140_2818_1) | -
RXN-17750 | a plasmenylcholine + H2O → phosphocholine + a 2-acyl-1-Z-alk-1-enyl-sn-glycerol + H+ | cytosol | - | P_lacustris_contig1490_3315_1 | -
acyl-CoA:retinol O-acyltransferase | all-trans-retinol + an acyl-CoA ⇌ an all-trans-retinyl ester + CoA | cytosol | - | (P_lacustris_contig226_6736_1) or (P_lacustris_contig549_11911_1) | -
RXN-19427 | 2-oleoylglycerol + an acyl-CoA → a 1-acyl,2-oleoyl-sn-glycerol + CoA | cytosol | - | (P_lacustris_contig302_8584_1) or (P_lacustris_contig162_3999_1) or (P_lacustris_contig1065_592_1) or (P_lacustris_contig226_6736_1) or (P_lacustris_contig1246_1787_1) | -
RXN-20352 | an acyl-CoA + sphingosine → a sphingosine ceramide + CoA + H+ | cytosol | - | (P_lacustris_contig2506_7549_1) or (P_lacustris_contig91_15565_1) | -
RXN-20403 | an acyl-CoA + a sphinga-4,8-dienine → a (4E)-4-sphinga-4,8-dienine ceramide + CoA + H+ | cytosol | - | (P_lacustris_contig2506_7549_1) or (P_lacustris_contig91_15565_1) | -
RXN-20404 | an acyl-CoA + (4E,8Z)-sphinga-4,8-dienine → a (4E,8Z)-4-sphinga-4,8-dienine ceramide + CoA + H+ | cytosol | - | (P_lacustris_contig2506_7549_1) or (P_lacustris_contig91_15565_1) | -
RXN-20405 | an acyl-CoA + (4E,8E)-sphinga-4,8-dienine → a (4E,8E)-sphinga-4,8-dienine ceramide + CoA + H+ | cytosol | - | (P_lacustris_contig2506_7549_1) or (P_lacustris_contig91_15565_1) | -
acyl-CoA:sphingosine N-acyltransferase | an acyl-CoA + a sphingoid base → a ceramide + CoA + H+ | cytosol | - | (P_lacustris_contig2506_7549_1) or (P_lacustris_contig91_15565_1) | -
RXN-20165 | 4-nitrocatecholsulfate + H2O → 4-nitrocatechol + sulfate + H+ | cytosol | - | (P_lacustris_contig177_4720_1) or (P_lacustris_contig1546_3620_1) or (P_lacustris_contig5_11327_1 and P_lacustris_contig86_15090_1 and P_lacustris_contig14_2807_1) or (P_lacustris_contig64_12961_1) or (P_lacustris_contig1753_4659_1) or (P_lacustris_contig14_2806_1) | -
RXN-20368 | myristoyl-CoA + sphinganine → N-(myristoyl)-sphinganine + CoA + H+ | cytosol | - | (P_lacustris_contig2506_7549_1) or (P_lacustris_contig91_15565_1) | -
RXN-20459 | S-adenosyl-L-methionine ⇌ (R)-S-adenosyl-L-methionine | cytosol | - | - | -
RXN-20505 | a 3-dehydrosphinganine + NADPH + H+ → a sphinganine + NADP+ | cytosol | - | (P_lacustris_contig758_14184_1) or (P_lacustris_contig1039_394_1) or (P_lacustris_contig1434_3020_1 and P_lacustris_contig1434_3019_1) | -
RXN-20515 | an N-stearoyl-phosphatidylethanolamine + H2O → stearoyl ethanolamide + a phosphatidate + H+ | cytosol | - | P_lacustris_contig1023_305_1 | -
RXN-20517 | an N-oleoyl-phosphatidylethanolamine + H2O → oleoyl ethanolamide + a phosphatidate + H+ | cytosol | - | P_lacustris_contig1023_305_1 | -
RXN-20518 | an N-linoleoyl-phosphatidylethanolamine + H2O → linoleoyl ethanolamide + a phosphatidate + H+ | cytosol | - | P_lacustris_contig1023_305_1 | -
diacylglycerol cholinephosphotransferase | an 1-acyl-2-arachidonoyl-sn-glycerol + CDP-choline → a 1-acyl-2-arachidonoyl-phosphatidylcholine + CMP + H+ | cytosol | - | (P_lacustris_contig1051_489_1) or (P_lacustris_contig168_4301_1) or (P_lacustris_contig165_4157_1) or (P_lacustris_contig394_9897_1) or (P_lacustris_contig1051_489_1 and P_lacustris_contig168_4301_1) | -
N-acylphosphatidylethanolamine-specific phospholipase D | a 1-acyl-2-arachidonoyl-phosphatidylcholine + H2O → a 1-acyl-2-arachidonoyl-sn-glycerol 3-phosphate + choline + H+ | cytosol | - | P_lacustris_contig1023_305_1 | -
phosphatidate cytidylyltransferase | CTP + a 1-acyl-2-arachidonoyl-sn-glycerol 3-phosphate + H+ → a CDP-1-acyl-2-arachidonoyl-glycerol + diphosphate | cytosol | - | (P_lacustris_contig69_13488_1) or (P_lacustris_contig1051_489_1) or (P_lacustris_contig168_4301_1) or (P_lacustris_contig753_14152_1) or (P_lacustris_contig28_8187_1) or (P_lacustris_contig1051_489_1 and P_lacustris_contig168_4301_1) | -
RXN-20538 | 1-stearoyl-2-arachidonoyl-sn-glycero-3-phospho-1D-myo-inositol 4,5-biphosphate + H2O → 1-stearoyl-2-arachidonoyl-sn-glycerol + D-myo-inositol (1,4,5)-trisphosphate + H+ | cytosol | - | (P_lacustris_contig994_16237_1) or (P_lacustris_contig69_13496_1 and P_lacustris_contig67_13293_1) or (P_lacustris_contig641_12987_1) or (P_lacustris_contig641_12986_1) or (P_lacustris_contig2106_6165_1) | -
RXN-20550 | an N-(acyl)ethanolamine plasmalogen + H2O → a 2-acyl-1-Z-alk-1-enyl-sn-glycerol 3-phosphoate + an N-acylethanolamine + H+ | cytosol | - | P_lacustris_contig1023_305_1 | -
RXN-20557 | an sn-glycero-3-phospho-N-(acyl)ethanolamine + H2O → an N-acylethanolamine + sn-glycerol 3-phosphate + H+ | cytosol | - | (P_lacustris_contig826_14805_1) or (P_lacustris_contig1923_5382_1) or (P_lacustris_contig441_10566_1) or (P_lacustris_contig467_10900_1 and P_lacustris_contig91_15551_1 and P_lacustris_contig24_7209_1 and P_lacustris_contig959_15945_1 and P_lacustris_contig366_9521_1 and P_lacustris_contig465_10871_1 and P_lacustris_contig559_12018_1 and P_lacustris_contig1063_576_1 and P_lacustris_contig208_6053_1 and P_lacustris_contig1977_5603_1 and P_lacustris_contig88_15287_1 and P_lacustris_contig425_10353_1 and P_lacustris_contig93_15722_1 and P_lacustris_contig1222_1662_1 and P_lacustris_contig453_10721_1 and P_lacustris_contig1831_4992_1 and P_lacustris_contig184_5022_1 and P_lacustris_contig827_14813_1 and P_lacustris_contig184_5023_1 and P_lacustris_contig927_15694_1 and P_lacustris_contig2433_7325_1) or (P_lacustris_contig337_9093_1) | -
RXN-20559 | an N-acylphosphatidylethanolamine + H2O → an N-acyl-1-lysophosphatidylethanolamine + a fatty acid + H+ | cytosol | - | (P_lacustris_contig197_5569_1) or (P_lacustris_contig1318_2264_1) or (P_lacustris_contig35_9276_1) or (P_lacustris_contig258_7740_1) or (P_lacustris_contig197_5571_1) or (P_lacustris_contig87_15194_1) | -
RXN-20617 | 3 S-adenosyl-L-methionine + a [histone H3]-L-lysine-9 → 3 S-adenosyl-L-homocysteine + a [histone H3] N6,N6,N6-trimethyl-L-lysine-9 + 3 H+ | cytosol | - | (P_lacustris_contig209_6080_1) or (P_lacustris_contig4_9974_1) or (P_lacustris_contig32_8833_1) or (P_lacustris_contig720_13835_1) or (P_lacustris_contig33_8987_1) or (P_lacustris_contig1024_312_1) or (P_lacustris_contig1782_4788_1) or (P_lacustris_contig741_14041_1) or (P_lacustris_contig336_9072_1) or (P_lacustris_contig154_3587_1) or (P_lacustris_contig295_8448_1) or (P_lacustris_contig927_15695_1) or (P_lacustris_contig314_8753_1) or (P_lacustris_contig251_7552_1) or (P_lacustris_contig186_5111_1) or (P_lacustris_contig991_16205_1) or (P_lacustris_contig339_9111_1) or (P_lacustris_contig513_11516_1) or (P_lacustris_contig991_16206_1) or (P_lacustris_contig824_14792_1) or (P_lacustris_contig337_9085_1) or (P_lacustris_contig2070_6033_1) or (P_lacustris_contig675_13359_1) or (P_lacustris_contig9_15471_1) or (P_lacustris_contig155_3641_1) or (P_lacustris_contig951_15902_1) or (P_lacustris_contig1302_2195_1) or (P_lacustris_contig483_11117_1) or (P_lacustris_contig251_7553_1) or (P_lacustris_contig842_14959_1) or (P_lacustris_contig104_422_1) or (P_lacustris_contig2304_6905_1) or (P_lacustris_contig1179_1350_1) or (P_lacustris_contig757_14172_1) or (P_lacustris_contig1024_311_1) or (P_lacustris_contig1324_2310_1) or (P_lacustris_contig728_13892_1) or (P_lacustris_contig1489_3294_1 and P_lacustris_contig1489_3295_1) or (P_lacustris_contig445_10614_1) or (P_lacustris_contig994_16226_1) or (P_lacustris_contig1311_2247_1) or (P_lacustris_contig847_14986_1) or (P_lacustris_contig1257_1856_1) or (P_lacustris_contig1563_3708_1) or (P_lacustris_contig1489_3295_1) or (P_lacustris_contig1562_3706_1) or (P_lacustris_contig1479_3256_1) or (P_lacustris_contig483_11117_1 and P_lacustris_contig675_13359_1) or (P_lacustris_contig224_6644_1 and P_lacustris_contig224_6645_1) or (P_lacustris_contig498_11280_1) or (P_lacustris_contig2614_7860_1) or (P_lacustris_contig251_7552_1 and P_lacustris_contig2304_6905_1) or (P_lacustris_contig224_6648_1) or (P_lacustris_contig1040_425_1) or (P_lacustris_contig142_2928_1 and P_lacustris_contig142_2927_1) or (P_lacustris_contig104_423_1) or (P_lacustris_contig1017_248_1) or (P_lacustris_contig583_12318_1) or (P_lacustris_contig1246_1788_1 and P_lacustris_contig278_8160_1) or (P_lacustris_contig1497_3343_1) or (P_lacustris_contig154_3587_1 and P_lacustris_contig847_14986_1) or (P_lacustris_contig720_13834_1) or (P_lacustris_contig1116_954_1) or (P_lacustris_contig446_10622_1) | -
RXN-20618 | 3 S-adenosyl-L-methionine + a [histone H3]-L-lysine-27 → a [histone H3] N6,N6,N6-trimethyl-L-lysine-27 + 3 H+ + 3 S-adenosyl-L-homocysteine | cytosol | - | (P_lacustris_contig824_14792_1) or (P_lacustris_contig951_15902_1) or (P_lacustris_contig209_6080_1) or (P_lacustris_contig757_14172_1) or (P_lacustris_contig842_14959_1) or (P_lacustris_contig675_13359_1) or (P_lacustris_contig339_9111_1) or (P_lacustris_contig336_9072_1) or (P_lacustris_contig337_9085_1) or (P_lacustris_contig1024_311_1) or (P_lacustris_contig295_8448_1) or (P_lacustris_contig991_16205_1) or (P_lacustris_contig2304_6905_1) or (P_lacustris_contig1782_4788_1) or (P_lacustris_contig741_14041_1) or (P_lacustris_contig991_16206_1) or (P_lacustris_contig1179_1350_1) or (P_lacustris_contig1024_312_1) or (P_lacustris_contig9_15471_1) or (P_lacustris_contig513_11516_1) or (P_lacustris_contig2070_6033_1) or (P_lacustris_contig927_15695_1) or (P_lacustris_contig4_9974_1) or (P_lacustris_contig483_11117_1) or (P_lacustris_contig104_422_1) or (P_lacustris_contig1324_2310_1) or (P_lacustris_contig720_13835_1) or (P_lacustris_contig728_13892_1) or (P_lacustris_contig32_8833_1) or (P_lacustris_contig251_7553_1) or (P_lacustris_contig1489_3294_1 and P_lacustris_contig1489_3295_1) or (P_lacustris_contig33_8987_1) or (P_lacustris_contig186_5111_1) or (P_lacustris_contig445_10614_1) or (P_lacustris_contig154_3587_1) or (P_lacustris_contig1302_2195_1) or (P_lacustris_contig994_16226_1) or (P_lacustris_contig314_8753_1) or (P_lacustris_contig1311_2247_1) or (P_lacustris_contig847_14986_1) or (P_lacustris_contig1257_1856_1) or (P_lacustris_contig251_7552_1) or (P_lacustris_contig1563_3708_1) or (P_lacustris_contig1489_3295_1) or (P_lacustris_contig1562_3706_1) or (P_lacustris_contig1479_3256_1) or (P_lacustris_contig483_11117_1 and P_lacustris_contig675_13359_1) or (P_lacustris_contig224_6644_1 and P_lacustris_contig224_6645_1) or (P_lacustris_contig155_3641_1) or (P_lacustris_contig498_11280_1) or (P_lacustris_contig2614_7860_1) or (P_lacustris_contig251_7552_1 and P_lacustris_contig2304_6905_1) or (P_lacustris_contig224_6648_1) or (P_lacustris_contig1040_425_1) or (P_lacustris_contig142_2928_1 and P_lacustris_contig142_2927_1) or (P_lacustris_contig1017_248_1) or (P_lacustris_contig104_423_1) or (P_lacustris_contig583_12318_1) or (P_lacustris_contig1246_1788_1 and P_lacustris_contig278_8160_1) or (P_lacustris_contig1497_3343_1) or (P_lacustris_contig154_3587_1 and P_lacustris_contig847_14986_1) or (P_lacustris_contig720_13834_1) or (P_lacustris_contig1116_954_1) or (P_lacustris_contig446_10622_1) | -
RXN-20620 | 3 S-adenosyl-L-methionine + a [histone H3]-L-lysine-79 → 3 S-adenosyl-L-homocysteine + a [histone H3] N6,N6,N6-trimethyl-L-lysine-79 + 3 H+ | cytosol | - | (P_lacustris_contig842_14959_1) or (P_lacustris_contig337_9085_1) or (P_lacustris_contig9_15471_1) or (P_lacustris_contig2304_6905_1) or (P_lacustris_contig4_9974_1) or (P_lacustris_contig951_15902_1) or (P_lacustris_contig483_11117_1) or (P_lacustris_contig927_15695_1) or (P_lacustris_contig1782_4788_1) or (P_lacustris_contig757_14172_1) or (P_lacustris_contig741_14041_1) or (P_lacustris_contig295_8448_1) or (P_lacustris_contig104_422_1) or (P_lacustris_contig991_16206_1) or (P_lacustris_contig824_14792_1) or (P_lacustris_contig513_11516_1) or (P_lacustris_contig336_9072_1) or (P_lacustris_contig1324_2310_1) or (P_lacustris_contig991_16205_1) or (P_lacustris_contig720_13835_1) or (P_lacustris_contig2070_6033_1) or (P_lacustris_contig728_13892_1) or (P_lacustris_contig1024_312_1) or (P_lacustris_contig32_8833_1) or (P_lacustris_contig251_7553_1) or (P_lacustris_contig675_13359_1) or (P_lacustris_contig1489_3294_1 and P_lacustris_contig1489_3295_1) or (P_lacustris_contig33_8987_1) or (P_lacustris_contig339_9111_1) or (P_lacustris_contig186_5111_1) or (P_lacustris_contig445_10614_1) or (P_lacustris_contig209_6080_1) or (P_lacustris_contig154_3587_1) or (P_lacustris_contig1302_2195_1) or (P_lacustris_contig994_16226_1) or (P_lacustris_contig314_8753_1) or (P_lacustris_contig1311_2247_1) or (P_lacustris_contig847_14986_1) or (P_lacustris_contig1257_1856_1) or (P_lacustris_contig251_7552_1) or (P_lacustris_contig1563_3708_1) or (P_lacustris_contig1489_3295_1) or (P_lacustris_contig1024_311_1) or (P_lacustris_contig1562_3706_1) or (P_lacustris_contig1479_3256_1) or (P_lacustris_contig483_11117_1 and P_lacustris_contig675_13359_1) or (P_lacustris_contig1179_1350_1) or (P_lacustris_contig224_6644_1 and P_lacustris_contig224_6645_1) or (P_lacustris_contig155_3641_1) or (P_lacustris_contig498_11280_1) or (P_lacustris_contig2614_7860_1) or (P_lacustris_contig251_7552_1 and P_lacustris_contig2304_6905_1) or (P_lacustris_contig224_6648_1) or (P_lacustris_contig1040_425_1) or (P_lacustris_contig142_2928_1 and P_lacustris_contig142_2927_1) or (P_lacustris_contig1017_248_1) or (P_lacustris_contig104_423_1) or (P_lacustris_contig583_12318_1) or (P_lacustris_contig1246_1788_1 and P_lacustris_contig278_8160_1) or (P_lacustris_contig1497_3343_1) or (P_lacustris_contig154_3587_1 and P_lacustris_contig847_14986_1) or (P_lacustris_contig720_13834_1) or (P_lacustris_contig1116_954_1) or (P_lacustris_contig446_10622_1) | -
RXN-20645 | protoheme + geranylgeranyl diphosphate + H2O → ferroheme oP2 + diphosphate | cytosol | - | P_lacustris_contig424_10340_1 | -
RXN-20648 | a phytosphingosine + ATP → a phytosphingosine 1-phosphate + ADP + H+ | cytosol | - | (P_lacustris_contig999_16266_1) or (P_lacustris_contig435_10471_1) | -
RXN-20669 | 2-hydroxy-dADP + H2O → 2-hydroxy-dAMP + phosphate + H+ | cytosol | - | (P_lacustris_contig256_7697_1) or (P_lacustris_contig369_9545_1) or (P_lacustris_contig1982_5626_1) | -
RXN-20687 | a reduced glutaredoxin + an organic hydroperoxide → an oxidized glutaredoxin + H2O + an alcohol | cytosol | - | (P_lacustris_contig417_10240_1) or (P_lacustris_contig470_10961_1) or (P_lacustris_contig836_14904_1) or (P_lacustris_contig307_8633_1) or (P_lacustris_contig224_6652_1) or (P_lacustris_contig2185_6437_1) or (P_lacustris_contig553_11958_1) or (P_lacustris_contig360_9460_1) or (P_lacustris_contig175_4637_1) or (P_lacustris_contig131_2232_1) or (P_lacustris_contig2185_6437_1 and P_lacustris_contig224_6652_1 and P_lacustris_contig470_10961_1) or (P_lacustris_contig1889_5198_1) or (P_lacustris_contig302_8580_1) or (P_lacustris_contig1553_3658_1) or (P_lacustris_contig224_6652_1 and P_lacustris_contig2185_6437_1) or (P_lacustris_contig322_8888_1) or (P_lacustris_contig25_7501_1) or (P_lacustris_contig322_8888_1 and P_lacustris_contig131_2232_1) | -
RXN-20690 | a [lipoyl-carrier protein]-N6-[(R)-dihydrolipoyl]-L-lysine + an organic hydroperoxide → a [lipoyl-carrier protein]-N6-[(R)-lipoyl]-L-lysine + H2O + an alcohol | cytosol | - | (P_lacustris_contig224_6652_1) or (P_lacustris_contig470_10961_1) or (P_lacustris_contig2185_6437_1) or (P_lacustris_contig553_11958_1) or (P_lacustris_contig360_9460_1) or (P_lacustris_contig307_8633_1) or (P_lacustris_contig175_4637_1) or (P_lacustris_contig131_2232_1) or (P_lacustris_contig2185_6437_1 and P_lacustris_contig224_6652_1 and P_lacustris_contig470_10961_1) or (P_lacustris_contig1889_5198_1) or (P_lacustris_contig417_10240_1) or (P_lacustris_contig322_8888_1) or (P_lacustris_contig302_8580_1) or (P_lacustris_contig1553_3658_1) or (P_lacustris_contig224_6652_1 and P_lacustris_contig2185_6437_1) or (P_lacustris_contig25_7501_1) or (P_lacustris_contig322_8888_1 and P_lacustris_contig131_2232_1) or (P_lacustris_contig836_14904_1) | -
RXN-20738 | 4-nitrophenyl butanoate + H2O → 4-nitrophenol + butanoate + 2 H+ | cytosol | - | P_lacustris_contig126_1897_1 | -
RXN-20739 | 4-nitrophenyl palmitate + H2O → 4-nitrophenol + palmitate + 2 H+ | cytosol | - | P_lacustris_contig126_1897_1 | -
aryl-ester hydrolase | phenyl acetate + H2O → phenol + acetate + H+ | cytosol | - | P_lacustris_contig126_1897_1 | -
RXN-20768 | 2 a siderophore-bound Fe(III) + NADH + H+ → 2 a siderophore + NAD+ + 2 Fe2+ | cytosol | - | (P_lacustris_contig301_8575_1) or (P_lacustris_contig205_5955_1) or (P_lacustris_contig716_13781_1) or (P_lacustris_contig702_13654_1) or (P_lacustris_contig716_13781_1 and P_lacustris_contig1060_559_1) | -
RXN-20868 | ATP [cytosol] + an oligomycin [cytosol] + H2O [cytosol] → ADP [cytosol] + phosphate [cytosol] + an oligomycin [extracellular] | several | - | (P_lacustris_contig700_13638_1) or (P_lacustris_contig256_7704_1) or (P_lacustris_contig437_10496_1) or (P_lacustris_contig1622_4021_1) | -
2,4-dienoyl-CoA reductase (NADPH) | a (2E,4E)-2,4-dienoyl-CoA + NADPH + H+ → a (2E)-2-enoyl-CoA + NADP+ | cytosol | - | (P_lacustris_contig52_11597_1) or (P_lacustris_contig217_6389_1) or (P_lacustris_contig175_4643_1) | -
RXN-20995 | a (2E,4Z)-2,4-dienoyl-CoA + NADPH + H+ → a (2E)-2-enoyl-CoA + NADP+ | cytosol | - | (P_lacustris_contig52_11597_1) or (P_lacustris_contig217_6389_1) or (P_lacustris_contig175_4643_1) | -
RXN-21028 | 3 S-adenosyl-L-methionine + arsenic triglutathione + 3 a reduced thioredoxin → 3 S-adenosyl-L-homocysteine + trimethylarsane + 3 glutathione + 3 an oxidized thioredoxin + 3 H+ | cytosol | - | (P_lacustris_contig1086_715_1) or (P_lacustris_contig196_5543_1) | -
RXN-22327 | trimethylarsane + hydrogen peroxide → trimethylarsine oxide + H2O | cytosol | - | - | -
RXN-21219 | bleomycin B2 + H2O → deamido-bleomycin B2 + ammonium | cytosol | - | P_lacustris_contig273_8093_1 | -
RXN-21220 | bleomycin A2 + H2O → deamido-bleomycin A2 + ammonium | cytosol | - | P_lacustris_contig273_8093_1 | -
RXN-21226 | glycolyl-CoA + L-carnitine ⇌ O-glycolyl-L-carnitine + CoA | cytosol | - | (P_lacustris_contig189_5203_1) or (P_lacustris_contig15_3355_1) | -
RXN-21230 | a 6,7-dihydropteridine → a 7,8-dihydropteridine | cytosol | - | - | -
oxidized purine nucleobase lesion DNA N-glycosylase | a purine base lesion in DNA + H2O → a [DNA]-nucleotide-3'-phosphate + a 5'-phospho-[DNA] + 4-oxo-2-pentenal + a modified nucleobase | cytosol | - | (P_lacustris_contig199_5653_1) or (P_lacustris_contig292_8421_1) or (P_lacustris_contig29_8365_1) or (P_lacustris_contig162_3997_1) | -
RXN-21287 | chlorophyllide a2 + 2 dioxygen + 2 NADPH + 2 H+ → chlorophyllide b2 + 3 H2O + 2 NADP+ | cytosol | - | (P_lacustris_contig1094_770_1) or (P_lacustris_contig2218_6592_1) or (P_lacustris_contig739_14002_1) | -
RXN-21415 | menaquinone-9 [cytosol] + 5 H+ [cytosol] + NADH [cytosol] → 4 H+ [extracellular] + menaquinol-9 [cytosol] + NAD+ [cytosol] | several | - | (P_lacustris_contig1092_762_1) or (P_lacustris_contig541_11841_1) or (P_lacustris_contig587_12358_1) or (P_lacustris_contig180_4881_1) or (P_lacustris_contig703_13660_1) or (P_lacustris_contig509_11441_1) or (P_lacustris_contig1358_2530_1) or (P_lacustris_contig921_15654_1) or (P_lacustris_contig211_6188_1) or (P_lacustris_contig1305_2206_1) or (P_lacustris_contig1057_529_1 and P_lacustris_contig1256_1848_1) or (P_lacustris_contig858_15075_1) or (P_lacustris_contig1224_1676_1) or (P_lacustris_contig173_4568_1) or (P_lacustris_contig112_973_1) or (P_lacustris_contig25_7498_1) or (P_lacustris_contig66_13196_1) or (P_lacustris_contig292_8418_1) or (P_lacustris_contig769_14279_1) or (P_lacustris_contig1256_1852_1) or (P_lacustris_contig143_3002_1) or (P_lacustris_contig88_15273_1) or (P_lacustris_contig98_16121_1) or (P_lacustris_contig423_10320_1) or (P_lacustris_contig1_24_1) | -
RXN-21417 | glutaramate + H2O → glutarate + ammonium | cytosol | - | (P_lacustris_contig1271_1973_1) or (P_lacustris_contig1003_142_1) or (P_lacustris_contig414_10213_1) or (P_lacustris_contig1003_142_1 and P_lacustris_contig1003_143_1) or (P_lacustris_contig1003_143_1) | -
RXN-21432 | N-acetyl-β-D-glucosaminyl-(1 → 4)-N-acetyl-β-D-muramate + H2O → N-acetyl-β-D-glucosamine + N-acetyl-D-muramate | cytosol | - | (P_lacustris_contig44_10524_1) or (P_lacustris_contig44_10526_1) | -
RXN-21546 | menaquinone-9 + NADH + H+ → menaquinol-9 + NAD+ | cytosol | - | (P_lacustris_contig769_14279_1) or (P_lacustris_contig1_24_1) or (P_lacustris_contig66_13196_1) or (P_lacustris_contig25_7498_1) | -
RXN-21861 | a 5'-phospho-[polynucleotide] + H2O → a polynucleotide + phosphate | cytosol | - | P_lacustris_contig94_15795_1 | -
RXN-21987 | angiotensin-2 + H2O → angiotensin-3 + L-aspartate | cytosol | - | P_lacustris_contig1025_319_1 | -
2-(2'-methylthio)ethylmalate hydroxymutase | 2-[(2'-methylsulfanyl)ethyl]malate → 3-[(2'-methylsulfanyl)ethyl]malate | cytosol | - | P_lacustris_contig177_4729_1 | -
rxn05129 | Nω-phosphocreatine → creatinine + phosphate | cytosol | - | - | -
RXN-22062 | Nω-phosphocreatine → creatinine phosphate + H2O | cytosol | - | - | -
RXN-22063 | creatinine phosphate + H2O → creatinine + phosphate | cytosol | - | - | -
RXN-22065 | GDP-α-D-glucose + α-D-mannose 1-phosphate → α-D-glucopyranose 1-phosphate + GDP-α-D-mannose | cytosol | - | P_lacustris_contig28_8190_1 | -
RXN-22185 | arachidonoyl-CoA + L-carnitine → O-arachidonyl-L-carnitine + CoA | cytosol | - | (P_lacustris_contig134_2414_1) or (P_lacustris_contig4_9980_1) or (P_lacustris_contig94_15813_1) | -
RXN-22287 | hydrosulfide ⇌ S2- + H+ | cytosol | - | - | -
RXN-22316 | arsenite ⇌ arsenite2- + H+ | cytosol | - | - | -
RXN-22317 | arsenite2- ⇌ arsenite3- + H+ | cytosol | - | - | -
RXN-22328 | antimonous acid ⇌ antimonite + 3 H+ | cytosol | - | - | -
RXN-22330 | S-adenosyl-L-methionine + arsenic triglutathione + a reduced thioredoxin + 2 H2O → S-adenosyl-L-homocysteine + methylarsonous acid + H+ + an oxidized thioredoxin + 3 glutathione | cytosol | - | (P_lacustris_contig1086_715_1) or (P_lacustris_contig196_5543_1) | -
RXN-22318 | methylarsonous acid ⇌ methylarsonite + 2 H+ | cytosol | - | - | -
RXN-22348 | methylarsonic acid ⇌ methylarsonate + H+ | cytosol | - | - | -
RXN-22349 | dimethylarsinic acid ⇌ cacodylate + H+ | cytosol | - | - | -
RXN-22358 | S-adenosyl-L-methionine + roxarsone (III)-glutathione complex + H2O + a reduced thioredoxin → S-adenosyl-L-homocysteine + 2 glutathione + methylroxarsone (III) + an oxidized thioredoxin | cytosol | - | (P_lacustris_contig1086_715_1) or (P_lacustris_contig196_5543_1) | -
RXN-22360 | 2 methylroxarsone (III) + dioxygen → 2 methylroxarsone (V) + 2 H+ | cytosol | - | - | -
RXN-22363 | S-adenosyl-L-methionine + HAPA (III)-glutathione complex + H2O + a reduced thioredoxin → S-adenosyl-L-homocysteine + (3-amino-4-hydroxyphenyl)(methyl)arsinous acid + 2 glutathione + an oxidized thioredoxin + H+ | cytosol | - | (P_lacustris_contig1086_715_1) or (P_lacustris_contig196_5543_1) | -
RXN-22361 | 2 (3-amino-4-hydroxyphenyl)(methyl)arsinous acid + dioxygen → 2 (3-amino-4-hydroxyphenyl)(methyl)arsinate + 2 H+ | cytosol | - | - | -
RXN-22383 | ATP [cytosol] + a penicillin [cytosol] + H2O [cytosol] → ADP [cytosol] + a penicillin [extracellular] + phosphate [cytosol] + H+ [cytosol] | several | - | (P_lacustris_contig700_13638_1) or (P_lacustris_contig256_7704_1) or (P_lacustris_contig437_10496_1) or (P_lacustris_contig1622_4021_1) | -
RXN-22384 | ATP [cytosol] + a macrolide antibiotic [cytosol] + H2O [cytosol] → ADP [cytosol] + a macrolide antibiotic [extracellular] + phosphate [cytosol] + H+ [cytosol] | several | - | (P_lacustris_contig700_13638_1) or (P_lacustris_contig256_7704_1) or (P_lacustris_contig437_10496_1) or (P_lacustris_contig1622_4021_1) | -
RXN-22388 | dihydrogen phosphate ⇌ phosphate + H+ | cytosol | - | - | -
RXN-22389 | ATP [cytosol] + antimonous acid [cytosol] + H2O [cytosol] → ADP [cytosol] + phosphate [cytosol] + antimonous acid [extracellular] + H+ [cytosol] | several | - | (P_lacustris_contig70_13627_1) or (P_lacustris_contig18_4844_1) or (P_lacustris_contig361_9469_1) | -
RXN-22500 | (2S)-2-amino-4-pentenoate + H2O + dioxygen → 2-oxopent-4-enoate + ammonium + hydrogen peroxide | cytosol | - | P_lacustris_contig885_15327_1 | -
RXN-22516 | hydroxyacetone + NADPH + H+ → (S)-propane-1,2-diol + NADP+ | cytosol | - | (P_lacustris_contig784_14432_1) or (P_lacustris_contig1628_4041_1) or (P_lacustris_contig1046_456_1) | -
RXN-22591 | a peptidoglycan + H2O → a peptidoglycan with N-acetyl-β-D-glucosamine at the reducing end + a peptidoglycan with N-acetylmuramoyl-pentapeptide at the non-reducing end | cytosol | - | (P_lacustris_contig44_10524_1) or (P_lacustris_contig44_10526_1) | -
RXN-22610 | UDP-N-acetyl-α-D-muramoyl-L-alanyl-γ-D-glutamyl-meso-2,6-diaminopimeloyl-D-alanyl-D-lactate + di-trans,octa-cis-undecaprenyl phosphate → Und-PP-Mur2Ac-L-Ala-γ-D-Glu-DAP-D-Ala-D-Lac + UMP | cytosol | - | (P_lacustris_contig143_2998_1) or (P_lacustris_contig592_12424_1) | -
RXN-22612 | a peptidoglycan (L. plantarum) + H2O → a peptidoglycan with N-acetyl-β-D-glucosamine at the reducing end (L. plantarum) + a peptidoglycan with N-acetylmuramoyl-pentadepsipeptide at the non-reducing end (L. plantarum) | cytosol | - | (P_lacustris_contig44_10524_1) or (P_lacustris_contig44_10526_1) | -
RXN0-5468 | a reduced thioredoxin + an organic hydroperoxide → an oxidized thioredoxin + H2O + an alcohol | cytosol | - | (P_lacustris_contig224_6652_1) or (P_lacustris_contig470_10961_1) or (P_lacustris_contig2185_6437_1) or (P_lacustris_contig553_11958_1) or (P_lacustris_contig360_9460_1) or (P_lacustris_contig307_8633_1) or (P_lacustris_contig311_8714_1) or (P_lacustris_contig175_4637_1) or (P_lacustris_contig131_2232_1) or (P_lacustris_contig417_10240_1) or (P_lacustris_contig1076_661_1) or (P_lacustris_contig1889_5198_1) or (P_lacustris_contig2185_6437_1 and P_lacustris_contig224_6652_1 and P_lacustris_contig470_10961_1) or (P_lacustris_contig302_8580_1) or (P_lacustris_contig1553_3658_1) or (P_lacustris_contig224_6652_1 and P_lacustris_contig2185_6437_1) or (P_lacustris_contig322_8888_1) or (P_lacustris_contig25_7501_1) or (P_lacustris_contig322_8888_1 and P_lacustris_contig131_2232_1) or (P_lacustris_contig836_14904_1) | -
RXN0-267 | a reduced thioredoxin + hydrogen peroxide → an oxidized thioredoxin + 2 H2O | cytosol | - | (P_lacustris_contig224_6652_1) or (P_lacustris_contig175_4637_1) or (P_lacustris_contig307_8633_1) or (P_lacustris_contig553_11958_1) or (P_lacustris_contig360_9460_1) or (P_lacustris_contig470_10961_1) or (P_lacustris_contig2185_6437_1) or (P_lacustris_contig311_8714_1) or (P_lacustris_contig417_10240_1) or (P_lacustris_contig836_14904_1) or (P_lacustris_contig131_2232_1) or (P_lacustris_contig1076_661_1) or (P_lacustris_contig1889_5198_1) or (P_lacustris_contig2185_6437_1 and P_lacustris_contig224_6652_1 and P_lacustris_contig470_10961_1) or (P_lacustris_contig302_8580_1) or (P_lacustris_contig1553_3658_1) or (P_lacustris_contig224_6652_1 and P_lacustris_contig2185_6437_1) or (P_lacustris_contig322_8888_1) or (P_lacustris_contig25_7501_1) or (P_lacustris_contig322_8888_1 and P_lacustris_contig131_2232_1) | -
medium-chain fatty acid-CoA ligase | a (2E)-unsaturated fatty acid + a soluble [acyl-carrier protein] + ATP → diphosphate + a (2E)-unsaturated fatty acyl-[acp] + AMP | cytosol | - | P_lacustris_contig146_3150_1 | -
medium-chain fatty acid-CoA ligase | a (3R)-3-isocyanyl-fatty acid + a soluble [acyl-carrier protein] + ATP → a (3R)-3-isocyanyl-fatty acyl-[acp] + AMP + diphosphate | cytosol | - | P_lacustris_contig146_3150_1 | -
Dihydrofolate:NADP+ oxidoreductase | folate + NADPH + H+ → 7,8-dihydrofolate monoglutamate + NADP+ | cytosol | - | (P_lacustris_contig27_8026_1) or (P_lacustris_contig958_15936_1) or (P_lacustris_contig1680_4315_1) | -
5,6,7,8-Tetrahydrofolate:NADP+ oxidoreductase | 7,8-dihydrofolate monoglutamate + NADPH + H+ → 5,6,7,8-tetrahydrofolate + NADP+ | cytosol | - | (P_lacustris_contig958_15936_1) or (P_lacustris_contig1680_4315_1) or (P_lacustris_contig27_8026_1) | -
RXN-22715 | D-erythrose 4-phosphate ⇌ D-threose 4-phosphate | cytosol | - | (P_lacustris_contig823_14785_1 and P_lacustris_contig823_14786_1) or (P_lacustris_contig308_8647_1) or (P_lacustris_contig823_14785_1) or (P_lacustris_contig324_8921_1) or (P_lacustris_contig823_14786_1) | -
RXN-22773 | prenyl phosphate + ATP → prenyl diphosphate + ADP | cytosol | - | P_lacustris_contig588_12360_1 | -
RXN-22860 | 6-deoxo-28-norcathasterone + dioxygen + a reduced [NADPH-hemoprotein reductase] → 6-deoxo-28-norteasterone + H2O + an oxidized [NADPH-hemoprotein reductase] | cytosol | - | P_lacustris_contig221_6555_1 | -
RXN-22865 | dioxygen + a reduced [NADPH-hemoprotein reductase] + 28-norcathasterone → 28-norteasterone + H2O + an oxidized [NADPH-hemoprotein reductase] | cytosol | - | P_lacustris_contig221_6555_1 | -
RXN-22895 | β-D-glucosyl-N-hexadecanoylsphingosine + H2O → N-hexadecanoylsphingosine + D-glucopyranose | cytosol | - | P_lacustris_contig175_4648_1 | -
RXN-22897 | β-D-glucosyl-(1↔1')-N-hexadecanoylsphinganine + H2O → N-(hexadecanoyl)-sphinganine + Galactose | cytosol | - | P_lacustris_contig175_4648_1 | -
RXN-22909 | S-adenosyl-L-methionine + a pseudouridine in rRNA → H+ + S-adenosyl-L-homocysteine + an N1-methyl-pseudouridine in rRNA | cytosol | - | P_lacustris_contig198_5620_1 | -
RXN-22913 | 2-dehydropantoate + NADH + H+ → (S)-pantoate + NAD+ | cytosol | - | (P_lacustris_contig14_2781_1) or (P_lacustris_contig24_7188_1) or (P_lacustris_contig579_12243_1) or (P_lacustris_contig579_12242_1) | -
RXN-22920 | S-geranylgeranyl-L-cysteine + dioxygen + H2O → geranylgeranal + L-cysteine + hydrogen peroxide | cytosol | - | P_lacustris_contig31_8674_1 | -
GGTase-I | geranylgeranyl diphosphate + a protein that ends with a CaaL sequence → a geranylgeranylated protein that ends with a CaaL sequence + diphosphate | cytosol | - | (P_lacustris_contig1306_2214_1) or (P_lacustris_contig313_8745_1) or (P_lacustris_contig264_7912_1) or (P_lacustris_contig119_1432_1) | -
UDP-L-rhamnose synthase | UDP-α-D-glucose + NADPH + H+ → UDP-β-L-rhamnose + NADP+ + H2O | cytosol | - | (P_lacustris_contig1131_1064_1) or (P_lacustris_contig641_12984_1) | -
pheophorbide-a,NADPH:oxygen oxidoreductase (biladiene-forming) | dioxygen + 2 a reduced ferredoxin [iron-sulfur] cluster + pheophorbide a + 2 H+ → red chlorophyll catabolite + 2 an oxidized ferredoxin [iron-sulfur] cluster | cytosol | - | (P_lacustris_contig2218_6592_1 and P_lacustris_contig311_8716_1 and P_lacustris_contig311_8715_1) or (P_lacustris_contig1094_770_1) or (P_lacustris_contig2218_6592_1) or (P_lacustris_contig311_8715_1) or (P_lacustris_contig311_8716_1) or (P_lacustris_contig1018_254_1) | -
(6R)-6-(L-erythro-1,2-dihydroxypropyl)-5,6,7,8-tetrahydro-4a-hydroxypterin hydro-lyase [(6R)-6-(L-erythro-1,2-dihydroxypropyl)-7,8-dihydro-6H-pterin-forming] | 4a-hydroxy-L-erythro-5,6,7,8-tetrahydrobiopterin → (6R)-L-erythro-6,7-dihydrobiopterin + H2O | cytosol | - | (P_lacustris_contig12_1500_1) or (P_lacustris_contig1012_221_1) or (P_lacustris_contig289_8328_1) | -
RXN-21000 | (6R)-L-erythro-6,7-dihydrobiopterin → L-erythro-7,8-dihydrobiopterin | cytosol | - | - | -
RXN-7919 | S-(2-hydroxyacyl)glutathione + H2O → glutathione + a 2-hydroxy carboxylate + H+ | cytosol | - | (P_lacustris_contig23_6884_1 and P_lacustris_contig23_6883_1) or (P_lacustris_contig473_10999_1) | -
Phosphoethanolamine phosphohydrolase | O-phosphoethanolamine + H2O → phosphate + ethanolamine | cytosol | - | P_lacustris_contig99_16198_1 | -
9-cis-epoxycarotenoid dioxygenase | a 9-cis-epoxycarotenoid + dioxygen → 2-cis,4-trans-xanthoxin + a 12'-apo-carotenal | cytosol | - | (P_lacustris_contig546_11892_1 and P_lacustris_contig1094_769_1) or (P_lacustris_contig1094_769_1) or (P_lacustris_contig546_11892_1) | -
9-cis-epoxycarotenoid dioxygenase | 9-cis-violaxanthin + dioxygen → 2-cis,4-trans-xanthoxin + (3S,5R,6S)-5,6-epoxy-3-hydroxy-5,6-dihydro-12'-apo-β-caroten-12'-al | cytosol | - | (P_lacustris_contig1094_769_1) or (P_lacustris_contig546_11892_1) or (P_lacustris_contig546_11892_1 and P_lacustris_contig1094_769_1) | -
L-Histidinol:NAD+ oxidoreductase | histidinol + 2 NAD+ + H2O → L-histidine + 2 NADH + 3 H+ | cytosol | - | (P_lacustris_contig1630_4064_1) or (P_lacustris_contig1630_4063_1) or (P_lacustris_contig1630_4063_1 and P_lacustris_contig1630_4064_1) or (P_lacustris_contig121_1573_1) | -
rxn11625 | all-trans neurosporene → β-zeacarotene | cytosol | - | P_lacustris_contig343_9186_1 | -
rxn07646 | β-zeacarotene → 7,8-dihydro-β-carotene | cytosol | - | P_lacustris_contig343_9186_1 | -
rxn04769 | all-trans neurosporene → α-zeacarotene | cytosol | - | P_lacustris_contig343_9186_1 | -
MsrA | a protein-L-methionine-(S)-S-oxide + a reduced thioredoxin → a [protein]-L-methionine + an oxidized thioredoxin + H2O | cytosol | - | (P_lacustris_contig616_12685_1) or (P_lacustris_contig1711_4493_1) or (P_lacustris_contig35_9277_1) or (P_lacustris_contig168_4303_1) or (P_lacustris_contig389_9814_1) or (P_lacustris_contig1083_702_1) or (P_lacustris_contig389_9814_1 and P_lacustris_contig389_9815_1) or (P_lacustris_contig35_9278_1) or (P_lacustris_contig603_12578_1) | -